# beta-Alanine metabolism - Tistrella mobilis
KEGG pathway tmo00410
Organism: Tistrella mobilis (Prokaryotes > Bacteria > Alphaproteobacteria > Tistrella)
The steps and any description are KEGG's general ones. This genome's genes are matched to them by orthology.
Class: Metabolism > Metabolism of other amino acids

## Pyrimidine degradation, uracil => beta-alanine, thymine => 3-aminoisobutanoate (module M00046, complete in this genome)
1. Uracil <=> 5,6-Dihydrouracil. 5,6-Dihydrouracil + NAD+ <=> Uracil + NADH + H+ (R00977, EC 1.3.1.1). Catalysed by dihydropyrimidine dehydrogenase (NAD+) subunit PreT: yeiT (TMO_c0378); dihydropyrimidine dehydrogenase (NAD+) subunit PreA: yeiA (TMO_c0377).
2. 5,6-Dihydrouracil <=> 3-Ureidopropionate. 5,6-Dihydrouracil + H2O <=> 3-Ureidopropionate (R02269, EC 3.5.2.2). Catalysed by dihydropyrimidinase: TMO_c0375.
3. 3-Ureidopropionate <=> beta-Alanine. 3-Ureidopropionate + H2O <=> beta-Alanine + CO2 + Ammonia (R00905, EC 3.5.1.6). Catalysed by beta-ureidopropionase / N-carbamoyl-L-amino-acid hydrolase: allC (TMO_b0181), hyuC (TMO_c0379).
4. New starting compound: Thymine => (R)-5,6-Dihydrothymine. (R)-5,6-Dihydrothymine + NAD+ <=> Thymine + NADH + H+ (R11026, EC 1.3.1.1). Catalysed by dihydropyrimidine dehydrogenase (NAD+) subunit PreT: yeiT; dihydropyrimidine dehydrogenase (NAD+) subunit PreA: yeiA.
5. (R)-5,6-Dihydrothymine => (R)-3-Ureidoisobutyrate. (R)-5,6-Dihydrothymine + H2O <=> (R)-3-Ureidoisobutyrate (R03055, EC 3.5.2.2). Catalysed by dihydropyrimidinase: TMO_c0375.
6. (R)-3-Ureidoisobutyrate => (R)-3-Amino-2-methylpropanoate. (R)-3-Ureidoisobutyrate + H2O <=> (R)-3-Amino-2-methylpropanoate + CO2 + Ammonia (R04666, EC 3.5.1.6). Catalysed by beta-ureidopropionase / N-carbamoyl-L-amino-acid hydrolase: allC, hyuC.

## Further reactions
  Propanoyl-CoA <=> Propenoyl-CoA. Electron-transferring flavoprotein + Propanoyl-CoA <=> Reduced electron-transferring flavoprotein + Propenoyl-CoA (R04432, EC 1.3.8.1). Catalysed by butyryl-CoA dehydrogenase: mmgC (TMO_2577).
  Propenoyl-CoA <=> 3-Hydroxypropionyl-CoA. 3-Hydroxypropionyl-CoA <=> Propenoyl-CoA + H2O (R03045, EC 4.2.1.17). Catalysed by enoyl-CoA hydratase: TMO_3563.
  3-Oxopropanoate => Acetyl-CoA. 3-Oxopropanoate + CoA + NAD+ <=> Acetyl-CoA + CO2 + NADH + H+ (R00705, EC 1.2.1.18, 1.2.1.27). Catalysed by malonate-semialdehyde dehydrogenase (acetylating) / methylmalonate-semialdehyde dehydrogenase: mmsA (TMO_1373), TMO_a0560, mmsA (TMO_c0380).
  3-Oxopropanoate => Acetyl-CoA. 3-Oxopropanoate + CoA + NADP+ <=> Acetyl-CoA + CO2 + NADPH + H+ (R00706, EC 1.2.1.18). Catalysed by malonate-semialdehyde dehydrogenase (acetylating) / methylmalonate-semialdehyde dehydrogenase: mmsA, TMO_a0560.
  3-Oxopropanoate <=> beta-Alanine. L-Alanine + 3-Oxopropanoate <=> Pyruvate + beta-Alanine (R00907, EC 2.6.1.18). Catalysed by beta-alanine--pyruvate transaminase: TMO_0945, TMO_a0345.
  beta-Alanine => Pantothenate. ATP + (R)-Pantoate + beta-Alanine <=> AMP + Diphosphate + Pantothenate (R02473, EC 6.3.2.1). Catalysed by pantoate--beta-alanine ligase: panC (TMO_0478).
  Malonyl-CoA => Acetyl-CoA. Malonyl-CoA <=> Acetyl-CoA + CO2 (R00233, EC 4.1.1.9). Catalysed by malonyl-CoA decarboxylase: TMO_1987.
  3-Aminopropanal => beta-Alanine. 3-Aminopropanal + NAD+ + H2O <=> beta-Alanine + NADH + H+ (R00904, EC 1.2.1.3). Catalysed by aldehyde dehydrogenase (NAD+): dhaS (TMO_0605).
  4-Aminobutyraldehyde => 4-Aminobutanoate. 4-Aminobutyraldehyde + NAD+ + H2O <=> 4-Aminobutanoate + NADH + H+ (R02549, EC 1.2.1.19, 1.2.1.3). Catalysed by aldehyde dehydrogenase (NAD+): dhaS; aminobutyraldehyde dehydrogenase: TMO_2537, TMO_b0412.
  1,3-Diaminopropane => 3-Aminopropanal. 1,3-Diaminopropane + Oxygen + H2O <=> 3-Aminopropanal + Ammonia + Hydrogen peroxide (R03139, EC 1.4.3.21). Catalysed by primary-amine oxidase: maoI (TMO_3343).

## Compounds on the reference map, across all species
Acetyl-CoA; L-Aspartate; Malonyl-CoA; beta-Alanine; Propanoyl-CoA; Uracil; L-Histidine; 3-Oxopropanoate; Spermidine; 4-Aminobutanoate; Malonate; Carnosine; 5,6-Dihydrouracil; 4-Aminobutyraldehyde; Spermine; Propynoate; Pantothenate; Propenoyl-CoA; 1,3-Diaminopropane; 3-Hydroxypropanoate; N-Acetyl-beta-alanine; beta-Alanyl-N(pi)-methyl-L-histidine; beta-Alanyl-CoA; 3-Ureidopropionate; D-4'-Phosphopantothenate; Quinolinate; beta-Alanyl-L-arginine; beta-Alanyl-L-lysine; 3-Aminopropanal; 3-Hydroxypropionyl-CoA; beta-Nitropropanoate; 3-Aminopropiononitrile

## Modules complete in this genome
  Pyrimidine degradation, uracil => beta-alanine, thymine => 3-aminoisobutanoate (M00046)

## Related pathways
  Fatty acid biosynthesis; Pyrimidine metabolism; Alanine, aspartate and glutamate metabolism; Arginine and proline metabolism; Cyanoamino acid metabolism; Propanoate metabolism; Pantothenate and CoA biosynthesis
